# Phvul.008G094800 targets

Organism: Phaseolus vulgaris
Source: PlantRegMap
Method: promoter motif matches that lie in conserved elements or pass the FunTFBS conservation filter

Targets with a functional binding site (FunTFBS) (5):
Phvul.001G005100, Phvul.001G014900, Phvul.004G116500, Phvul.004G159300, Phvul.005G097800

Targets with a motif in a conserved element (37):
Phvul.003G161300, Phvul.003G158800, Phvul.006G161400, Phvul.010G096500, Phvul.009G181100, Phvul.003G162600, Phvul.011G108500, Phvul.003G281000, Phvul.004G028300, Phvul.011G012200, Phvul.009G155000, Phvul.008G130300, Phvul.010G115300, Phvul.002G256700, Phvul.001G080800, Phvul.007G170100, Phvul.003G103900, Phvul.007G048300, Phvul.001G195700, Phvul.005G092500, Phvul.010G150500, Phvul.008G120700, Phvul.010G068900, Phvul.002G045900, Phvul.002G211400,
Phvul.008G023500, Phvul.009G216000, Phvul.003G003200, Phvul.002G024500, Phvul.006G102800, Phvul.002G230200, Phvul.009G143700, Phvul.009G205000, Phvul.005G095000, Phvul.004G046800, Phvul.008G118200, Phvul.007G089600
